Organism: Isosphaera pallida ATCC 43644, genome GCF_000186345.1 (Planctomycetota); 7 of 13 orthologous groups of one pathway present.

- PanB, Ketopantoate hydroxymethyltransferase (COG0413; EC 2.1.2.11): ISOP_RS10030 (WP_013564735.1, 283 aa)
- PanD, Aspartate 1-decarboxylase (COG0853; EC 4.1.1.11): ISOP_RS04695 (WP_013563763.1, 142 aa)
- GadA, Aspartate 1-decarboxylase (COG0076; EC 4.1.1.11): ISOP_RS04115 (WP_013563652.1, 534 aa)
- PanC, Pantothenate synthetase (pantoate--beta-alanine ligase, AMP-forming) (COG0414; EC 6.3.2.1): ISOP_RS04700 (WP_081458917.1, 327 aa)
- CoaBC, Phosphopantothenoylcysteine synthetase (COG0452; EC 4.1.1.36;EC 6.3.2.5): ISOP_RS02500 (WP_013563353.1, 236 aa), ISOP_RS16985 (WP_244420374.1, 281 aa)
- CoaD, Phosphopantetheine adenylyltransferase (COG0669; EC 2.7.7.3): ISOP_RS09665 (WP_210399613.1, 188 aa)
- CoaE, Dephospho-CoA kinase (COG0237; EC 2.7.1.24): ISOP_RS13805 (WP_081459037.1, 277 aa)
Not found in this genome: PanE (COG1893), aPPS (COG1701), CoaA (COG1072), PanK (COG5146), PoK (COG1829), CAB4 (COG1019)

Pathway or system: Pantothenate/CoA biosynthesis.
